Siroheme biosynthesis in Micromonospora inositola

Class: Porphyrin-containing compound metabolism. Proteins placed by automatic annotation (unreviewed entries).

Sub-pathway: sirohydrochlorin from precorrin-2
Step 1 of 1: precorrin-2 dehydrogenase (EC 1.3.1.76). Genes: GA0070613_3106 (A0A1C5IN72)
  precorrin-2 + NAD(+) = sirohydrochlorin + NADH + 2 H(+) [RHEA:15613]
